phytyl diphosphate biosynthesis in Rubneribacter badeniensis
Subsystem of 2070688.3 (emmamglass/ProbioticsAndWomensHealth), a genome-scale metabolic model of Rubneribacter badeniensis. It holds 3 reactions and 2 genes.
The model file names no subsystems; reactions are grouped by the subsystem or pathway that their identifiers have in BiGG, VMH, KEGG or MetaCyc, so a group may be only a fragment of its pathway.
Identifiers like porl:BG023_112679 are KEGG genes, often of other species, which seem to stand in for this genome's matching genes.

1. RXN-7658 (rxn24354_c), EC 1.3.1.-
   NADPH + H+ + Geranylgeranyl diphosphate <-> Dihydrogeranylgeranyl diphosphate + NADP  (cytosol)
   Genes: porl:BG023_112679 or rpe:RPE_1338

2. RXN-7659 (rxn24355_c), EC 1.3.1.-
   NADPH + H+ + Dihydrogeranylgeranyl diphosphate <-> NADP + Tetrahydrogeranylgeranyl diphosphate  (cytosol)
   Genes: porl:BG023_112679 or rpe:RPE_1338

3. RXN-7660 (rxn24356_c), EC 1.3.1.-
   Tetrahydrogeranylgeranyl diphosphate + NADPH + H+ <-> NADP + Phytyl diphosphate  (cytosol)
   Genes: porl:BG023_112679 or rpe:RPE_1338